Organism: Gossypium mustelinum. Proteins placed by automatic annotation (unreviewed entries).

Sub-pathway: sucrose from D-fructose 6-phosphate and UDP-alpha-D-glucose
Step 1 of 2: sucrose-phosphate synthase (EC 2.4.1.14). Genes: E1A91_D13G242100v1 (A0A5D2S7B6), E1A91_D08G305600v1 (A0A5D2U3V9), E1A91_D06G118800v1 (A0A5D2UHI5), E1A91_A13G233500v1 (A0A5D2WLK7), E1A91_A08G281300v1 (A0A5D2YFI8), E1A91_A06G107500v1 (A0A5D2YU72), E1A91_A05G264600v1 (A0A5D2ZCD2)
  beta-D-fructose 6-phosphate + UDP-alpha-D-glucose = sucrose 6(F)-phosphate + UDP + H(+) [RHEA:22172]
Step 2 of 2: sucrose-phosphate phosphatase (EC 3.1.3.24). Genes: E1A91_D05G309900v1 (A0A5D2V2U4), E1A91_D04G108200v1 (A0A5D2VCR7), E1A91_A05G307000v1 (A0A5D2ZBJ5), E1A91_A04G073700v1 (A0A5D2ZLA4)
  sucrose 6(F)-phosphate + H2O = sucrose + phosphate [RHEA:19289]

Pathway: sucrose biosynthesis (glycan biosynthesis) in Gossypium mustelinum.
